A KEGG organism pathway
Organism: Bufo gargarizans (Asiatic toad) (Eukaryotes > Animals > Amphibians > Anura)
The steps and any description are KEGG's general ones. This genome's genes are matched to them by orthology.

## Reaction sequence 1
Step 1: Pyruvate + Thiamin diphosphate => 2-(alpha-Hydroxyethyl)thiamine diphosphate. Pyruvate + Thiamin diphosphate <=> 2-(alpha-Hydroxyethyl)thiamine diphosphate + CO2 (R00014, EC 1.2.4.1). Catalysed by pyruvate dehydrogenase E1 component subunit alpha: PDHA1 (122930525); pyruvate dehydrogenase E1 component subunit beta: PDHB (122943312).
Step 2: 2-(alpha-Hydroxyethyl)thiamine diphosphate + Enzyme N6-(lipoyl)lysine <=> [Dihydrolipoyllysine-residue acetyltransferase] S-acetyldihydrolipoyllysine + Thiamin diphosphate (R03270, EC 1.2.4.1). Catalysed by pyruvate dehydrogenase E1 component subunit alpha: PDHA1; pyruvate dehydrogenase E1 component subunit beta: PDHB.
Step 3: [Dihydrolipoyllysine-residue acetyltransferase] S-acetyldihydrolipoyllysine => Acetyl-CoA + Enzyme N6-(dihydrolipoyl)lysine. Acetyl-CoA + Enzyme N6-(dihydrolipoyl)lysine <=> CoA + [Dihydrolipoyllysine-residue acetyltransferase] S-acetyldihydrolipoyllysine (R02569, EC 2.3.1.12). Catalysed by pyruvate dehydrogenase E2 component (dihydrolipoyllysine-residue acetyltransferase): DLAT (122928953).
Alternative to steps 1-3: Pyruvate => Acetyl-CoA. Pyruvate + CoA + NAD+ <=> Acetyl-CoA + CO2 + NADH + H+ (R00209, EC 1.2.1.104). Catalysed by pyruvate dehydrogenase E1 component subunit alpha: PDHA1; pyruvate dehydrogenase E1 component subunit beta: PDHB; dihydrolipoyl dehydrogenase: DLD (122927889); pyruvate dehydrogenase E2 component (dihydrolipoyllysine-residue acetyltransferase): DLAT.
Step 4: Enzyme N6-(dihydrolipoyl)lysine <=> Enzyme N6-(lipoyl)lysine. Enzyme N6-(dihydrolipoyl)lysine + NAD+ <=> Enzyme N6-(lipoyl)lysine + NADH + H+ (R07618, EC 1.8.1.4). Catalysed by dihydrolipoyl dehydrogenase: DLD.

## Reaction sequence 2
Step 1: Octanoyl-[acp] => [Glycine cleavage system H]-N6-octanoyl-L-lysine. Octanoyl-[acp] + Glycine cleavage system H <=> [Glycine cleavage system H]-N6-octanoyl-L-lysine + Acyl-carrier protein (R12428, EC 2.3.1.181). Catalysed by lipoyl(octanoyl) transferase 2: LIPT2 (122931281).
Step 2: [Glycine cleavage system H]-N6-octanoyl-L-lysine => Dihydrolipoylprotein. [Glycine cleavage system H]-N6-octanoyl-L-lysine + [Fe-S] cluster scaffold protein carrying a [4Fe-4S]2+ cluster + 2 S-Adenosyl-L-methionine + 2 Reduced [2Fe-2S] ferredoxin + 8 H+ <=> Dihydrolipoylprotein + [Fe-S] cluster scaffold protein + 2 Hydrogen sulfide + 4 Fe2+ + 2 L-Methionine + 2 5'-Deoxyadenosine + 2 Oxidized [2Fe-2S] ferredoxin (R12424, EC 2.8.1.8). Catalysed by lipoyl synthase: LIAS (122941279).
Step 3: Dihydrolipoylprotein => Enzyme N6-(dihydrolipoyl)lysine. Dihydrolipoylprotein + Lipoyl-carrier protein E2 <=> Glycine cleavage system H + Enzyme N6-(dihydrolipoyl)lysine (R12432, EC 2.3.1.204). Catalysed by lipoyltransferase 1: LIPT1 (122932385).

## Reaction sequence 3
Step 1: Octanoyl-[acp] => [Lipoyl-carrier protein E2]-N6-octanoyl-L-lysine. Octanoyl-[acp] + Lipoyl-carrier protein E2 <=> [Lipoyl-carrier protein E2]-N6-octanoyl-L-lysine + Acyl-carrier protein (R12427, EC 2.3.1.181). Catalysed by lipoyltransferase 1: LIPT1.
Step 2: [Lipoyl-carrier protein E2]-N6-octanoyl-L-lysine => Enzyme N6-(dihydrolipoyl)lysine. [Lipoyl-carrier protein E2]-N6-octanoyl-L-lysine + [Fe-S] cluster scaffold protein carrying a [4Fe-4S]2+ cluster + 2 S-Adenosyl-L-methionine + 2 Reduced [2Fe-2S] ferredoxin + 8 H+ <=> Enzyme N6-(dihydrolipoyl)lysine + [Fe-S] cluster scaffold protein + 2 Hydrogen sulfide + 4 Fe2+ + 2 L-Methionine + 2 5'-Deoxyadenosine + 2 Oxidized [2Fe-2S] ferredoxin (R12423, EC 2.8.1.8). Catalysed by lipoyl synthase: LIAS.
Step 3: From the substrate of step 1: Octanoyl-[acp] => [Glycine cleavage system H]-N6-octanoyl-L-lysine. Reaction R12428 (LIPT2), as in step 1 of reaction sequence 2.
Step 4: [Glycine cleavage system H]-N6-octanoyl-L-lysine => Dihydrolipoylprotein. Reaction R12424 (LIAS), as in step 2 of reaction sequence 2.

## Reaction sequence 4 (genes listed for only part of it)
Step 1: Glycine + Lipoylprotein <=> [Protein]-S8-aminomethyldihydrolipoyllysine + CO2 (R03425, EC 1.4.4.2). Catalysed by glycine cleavage system P protein (glycine dehydrogenase): GLDC (122922085).
Step 2: [Protein]-S8-aminomethyldihydrolipoyllysine + Tetrahydrofolate <=> Dihydrolipoylprotein + 5,10-Methylenetetrahydrofolate + Ammonia. Reaction R04125. No gene is listed for this step.
Step 3: Dihydrolipoylprotein <=> Lipoylprotein. Dihydrolipoylprotein + NAD+ <=> Lipoylprotein + NADH + H+ (R03815, EC 1.8.1.4). Catalysed by dihydrolipoyl dehydrogenase: DLD.
Step 4: From the substrate of step 2: Glycine + Tetrahydrofolate => Ammonia + 5,10-Methylenetetrahydrofolate. Glycine + Tetrahydrofolate + NAD+ <=> 5,10-Methylenetetrahydrofolate + Ammonia + CO2 + NADH + H+ (R01221, EC 1.4.1.27). Catalysed by glycine cleavage system P protein (glycine dehydrogenase): GLDC; dihydrolipoyl dehydrogenase: DLD; glycine cleavage system H protein: GCSH (122920604).

## Further reactions
Links Enzyme N6-(dihydrolipoyl)lysine + 2-Methylpropanoyl-CoA and [Dihydrolipoyllysine-residue (2-methylpropanoyl)transferase] S-(2-methylpropanoyl)dihydrolipoyllysine. 2-Methylpropanoyl-CoA + Enzyme N6-(dihydrolipoyl)lysine <=> CoA + [Dihydrolipoyllysine-residue (2-methylpropanoyl)transferase] S-(2-methylpropanoyl)dihydrolipoyllysine (R02662, EC 2.3.1.168). Catalysed by 2-oxoisovalerate dehydrogenase E2 component (dihydrolipoyl transacylase): DBT (122943309).
Links Enzyme N6-(dihydrolipoyl)lysine + (S)-2-Methylbutanoyl-CoA and [Dihydrolipoyllysine-residue (2-methylpropanoyl)transferase] S-(2-methylbutanoyl)dihydrolipoyllysine. (S)-2-Methylbutanoyl-CoA + Enzyme N6-(dihydrolipoyl)lysine <=> CoA + [Dihydrolipoyllysine-residue (2-methylpropanoyl)transferase] S-(2-methylbutanoyl)dihydrolipoyllysine (R03174, EC 2.3.1.168). Catalysed by 2-oxoisovalerate dehydrogenase E2 component (dihydrolipoyl transacylase): DBT.
Links Enzyme N6-(dihydrolipoyl)lysine + 3-Methylbutanoyl-CoA and [Dihydrolipoyllysine-residue (2-methylpropanoyl)transferase] S-(3-methylbutanoyl)dihydrolipoyllysine. 3-Methylbutanoyl-CoA + Enzyme N6-(dihydrolipoyl)lysine <=> CoA + [Dihydrolipoyllysine-residue (2-methylpropanoyl)transferase] S-(3-methylbutanoyl)dihydrolipoyllysine (R04097, EC 2.3.1.168). Catalysed by 2-oxoisovalerate dehydrogenase E2 component (dihydrolipoyl transacylase): DBT.
2-Oxoglutarate + Thiamin diphosphate => 3-Carboxy-1-hydroxypropyl-ThPP. 2-Oxoglutarate + Thiamin diphosphate <=> 3-Carboxy-1-hydroxypropyl-ThPP + CO2 (R00621, EC 1.2.4.2). Catalysed by 2-oxoglutarate dehydrogenase E1 component: OGDH (122927381), OGDHL (122940858).
3-Carboxy-1-hydroxypropyl-ThPP + Enzyme N6-(lipoyl)lysine <=> [Dihydrolipoyllysine-residue succinyltransferase] S-succinyldihydrolipoyllysine + Thiamin diphosphate (R03316, EC 1.2.4.2). Catalysed by 2-oxoglutarate dehydrogenase E1 component: OGDH, OGDHL.
Links Thiamin diphosphate + 3-Methyl-2-oxobutanoic acid and 2-Methyl-1-hydroxypropyl-ThPP. 3-Methyl-2-oxobutanoic acid + Thiamin diphosphate <=> 2-Methyl-1-hydroxypropyl-ThPP + CO2 (R07599, EC 1.2.4.4). Catalysed by 2-oxoisovalerate dehydrogenase E1 component subunit alpha: BCKDHA (122946354); 2-oxoisovalerate dehydrogenase E1 component subunit beta: BCKDHB (122934504).
Links 2-Methyl-1-hydroxypropyl-ThPP + Enzyme N6-(lipoyl)lysine and Thiamin diphosphate + [Dihydrolipoyllysine-residue (2-methylpropanoyl)transferase] S-(2-methylpropanoyl)dihydrolipoyllysine. 2-Methyl-1-hydroxypropyl-ThPP + Enzyme N6-(lipoyl)lysine <=> [Dihydrolipoyllysine-residue (2-methylpropanoyl)transferase] S-(2-methylpropanoyl)dihydrolipoyllysine + Thiamin diphosphate (R07600, EC 1.2.4.4). Catalysed by 2-oxoisovalerate dehydrogenase E1 component subunit alpha: BCKDHA; 2-oxoisovalerate dehydrogenase E1 component subunit beta: BCKDHB.
Links Thiamin diphosphate + 4-Methyl-2-oxopentanoate and 3-Methyl-1-hydroxybutyl-ThPP. 4-Methyl-2-oxopentanoate + Thiamin diphosphate <=> 3-Methyl-1-hydroxybutyl-ThPP + CO2 (R07601, EC 1.2.4.4). Catalysed by 2-oxoisovalerate dehydrogenase E1 component subunit alpha: BCKDHA; 2-oxoisovalerate dehydrogenase E1 component subunit beta: BCKDHB.
Links 3-Methyl-1-hydroxybutyl-ThPP + Enzyme N6-(lipoyl)lysine and Thiamin diphosphate + [Dihydrolipoyllysine-residue (2-methylpropanoyl)transferase] S-(3-methylbutanoyl)dihydrolipoyllysine. 3-Methyl-1-hydroxybutyl-ThPP + Enzyme N6-(lipoyl)lysine <=> [Dihydrolipoyllysine-residue (2-methylpropanoyl)transferase] S-(3-methylbutanoyl)dihydrolipoyllysine + Thiamin diphosphate (R07602, EC 1.2.4.4). Catalysed by 2-oxoisovalerate dehydrogenase E1 component subunit alpha: BCKDHA; 2-oxoisovalerate dehydrogenase E1 component subunit beta: BCKDHB.
Links Thiamin diphosphate + (S)-3-Methyl-2-oxopentanoic acid and 2-Methyl-1-hydroxybutyl-ThPP. (S)-3-Methyl-2-oxopentanoic acid + Thiamin diphosphate <=> 2-Methyl-1-hydroxybutyl-ThPP + CO2 (R07603, EC 1.2.4.4). Catalysed by 2-oxoisovalerate dehydrogenase E1 component subunit alpha: BCKDHA; 2-oxoisovalerate dehydrogenase E1 component subunit beta: BCKDHB.
Links 2-Methyl-1-hydroxybutyl-ThPP + Enzyme N6-(lipoyl)lysine and Thiamin diphosphate + [Dihydrolipoyllysine-residue (2-methylpropanoyl)transferase] S-(2-methylbutanoyl)dihydrolipoyllysine. 2-Methyl-1-hydroxybutyl-ThPP + Enzyme N6-(lipoyl)lysine <=> [Dihydrolipoyllysine-residue (2-methylpropanoyl)transferase] S-(2-methylbutanoyl)dihydrolipoyllysine + Thiamin diphosphate (R07604, EC 1.2.4.4). Catalysed by 2-oxoisovalerate dehydrogenase E1 component subunit alpha: BCKDHA; 2-oxoisovalerate dehydrogenase E1 component subunit beta: BCKDHB.
Thiamin diphosphate + 2-Oxoadipate => 4-Carboxy-1-hydroxybutyryl-ThPP. 2-Oxoadipate + Thiamin diphosphate <=> 4-Carboxy-1-hydroxybutyryl-ThPP + CO2 (R13166, EC 1.2.4.-). Catalysed by 2-oxoadipate dehydrogenase E1 component: DHTKD1 (122925389).
4-Carboxy-1-hydroxybutyryl-ThPP + Enzyme N6-(lipoyl)lysine <=> [Dihydrolipoyllysine-residue succinyltransferase] S-glutaryldihydrolipoyllysine + Thiamin diphosphate (R13167, EC 1.2.4.-). Catalysed by 2-oxoadipate dehydrogenase E1 component: DHTKD1.
[Dihydrolipoyllysine-residue succinyltransferase] S-glutaryldihydrolipoyllysine => Enzyme N6-(dihydrolipoyl)lysine + Glutaryl-CoA. Glutaryl-CoA + Enzyme N6-(dihydrolipoyl)lysine <=> CoA + [Dihydrolipoyllysine-residue succinyltransferase] S-glutaryldihydrolipoyllysine (R02571, EC 2.3.1.61). Catalysed by 2-oxoglutarate dehydrogenase E2 component (dihydrolipoamide succinyltransferase): DLST (122941750).
[Dihydrolipoyllysine-residue succinyltransferase] S-succinyldihydrolipoyllysine => Succinyl-CoA + Enzyme N6-(dihydrolipoyl)lysine. Succinyl-CoA + Enzyme N6-(dihydrolipoyl)lysine <=> CoA + [Dihydrolipoyllysine-residue succinyltransferase] S-succinyldihydrolipoyllysine (R02570, EC 2.3.1.61). Catalysed by 2-oxoglutarate dehydrogenase E2 component (dihydrolipoamide succinyltransferase): DLST.
Lipoyl-AMP => Enzyme N6-(lipoyl)lysine. Lipoyl-AMP + Lipoyl-carrier protein E2 <=> Enzyme N6-(lipoyl)lysine + AMP (R12450). Catalysed by lipoyltransferase 1: LIPT1.

This pathway is Lipoic acid metabolism - Bufo gargarizans (Asiatic toad).
KEGG pathway bgar00785
Class: Metabolism > Metabolism of cofactors and vitamins

## Modules complete in this genome
Pyruvate oxidation, pyruvate => acetyl-CoA (M00307)
Lipoic acid biosynthesis, eukaryotes, octanoyl-ACP => dihydrolipoyl-H (M00882)
Lipoic acid biosynthesis, animals and bacteria, octanoyl-ACP => dihydrolipoyl-H => dihydrolipoyl-E2 (M00883)
